Menaquinone biosynthesis in Microbacterium pygmaeum

Class: Quinol/quinone metabolism. Proteins placed by automatic annotation (unreviewed entries).

Sub-pathway: menaquinol from 1,4-dihydroxy-2-naphthoate
Step 1 of 2: 1,4-dihydroxy-2-naphthoate polyprenyltransferase (EC 2.5.1.74). Genes: menA (SAMN04489810_1250, A0A1G7WZ90)
  an all-trans-polyprenyl diphosphate + 1,4-dihydroxy-2-naphthoate + H(+) = a 2-demethylmenaquinol + CO2 + diphosphate [RHEA:26478]
Step 2 of 2: demethylmenaquinone methyltransferase (EC 2.1.1.163). Genes: menG (SAMN04489810_1261, A0A1G7X088)
  a 2-demethylmenaquinol + S-adenosyl-L-methionine = a menaquinol + S-adenosyl-L-homocysteine + H(+) [RHEA:42640]

Not placed at a step:
Member: o-succinylbenzoate synthase (EC 4.2.1.113). Genes: menC (SAMN04489810_1242, A0A1G7WYF2)
  (1R,6R)-6-hydroxy-2-succinyl-cyclohexa-2,4-diene-1-carboxylate = 2-succinylbenzoate + H2O [RHEA:10196]
Member: 2-succinyl-5-enolpyruvyl-6-hydroxy-3-cyclohexene-1-carboxylic-acid synthase (EC 2.2.1.9). Genes: menD (SAMN04489810_1253, A0A1G7WZI1)
  isochorismate + 2-oxoglutarate + H(+) = 5-enolpyruvoyl-6-hydroxy-2-succinyl-cyclohex-3-ene-1-carboxylate + CO2 [RHEA:25593]
Member: 1,4-dihydroxy-2-naphthoyl-CoA synthase (EC 4.1.3.36). Genes: menB (SAMN04489810_1246, A0A1G7WZ04)
  2-succinylbenzoyl-CoA + H(+) = 1,4-dihydroxy-2-naphthoyl-CoA + H2O [RHEA:26562]
Other members. Genes: SAMN04489810_1157 (A0A1G7WPU0)
